Pathway: Terpenoid backbone biosynthesis - Flavobacterium oreochromis
KEGG pathway foe00900
Organism: Flavobacterium oreochromis (Prokaryotes > Bacteria > Bacteroidota > Flavobacterium)
Projected from a reference pathway through KEGG orthologs, so not all of it need apply to this organism.
Class: Metabolism > Metabolism of terpenoids and polyketides

Terpenoids, also known as isoprenoids, are a large class of natural products consisting of isoprene (C5) units. There are two biosynthetic pathways, the mevalonate pathway and the non-mevalonate pathway or the MEP/DOXP pathway, for the terpenoid building blocks: isopentenyl diphosphate (IPP) and dimethylallyl diphosphate (DMAPP). The action of prenyltransferases then generates higher-order building blocks: geranyl diphosphate (GPP), farsenyl diphosphate (FPP), and geranylgeranyl diphosphate (GGPP), which are the precursors of monoterpenoids (C10), sesquiterpenoids (C15), and diterpenoids (C20), respectively. Condensation of these building blocks gives rise to the precursors of sterols (C30) and carotenoids (C40). The MEP/DOXP pathway is absent in higher animals and fungi, but in green plants the MEP/DOXP and mevalonate pathways co-exist in separate cellular compartments. The MEP/DOXP pathway, operating in the plastids, is responsible for the formation of essential oil monoterpenes and linalyl acetate, some sesquiterpenes, diterpenes, and carotenoids and phytol. The mevalonate pathway, operating in the cytosol, gives rise to triterpenes, sterols, and most sesquiterpenes.

Reactions:
Acetyl-CoA <=> Acetoacetyl-CoA. 2 Acetyl-CoA <=> CoA + Acetoacetyl-CoA (R00238, EC 2.3.1.9). Catalysed by acetyl-CoA C-acetyltransferase: JJC03_13350.
Isopentenyl diphosphate <=> Dimethylallyl diphosphate (R01123, EC 5.3.3.2). Catalysed by isopentenyl-diphosphate Delta-isomerase: idi (JJC03_09865).
trans,trans-Farnesyl diphosphate => all-trans-Octaprenyl diphosphate. trans,trans-Farnesyl diphosphate + 5 Isopentenyl diphosphate <=> all-trans-Octaprenyl diphosphate + 5 Diphosphate (R09248, EC 2.5.1.90). Catalysed by octaprenyl-diphosphate synthase: JJC03_01955.
